Glycolysis in Candidatus Nitrosacidicoccus tergens

Class: Carbohydrate degradation. Proteins placed by automatic annotation (unreviewed entries).

Sub-pathway: D-glyceraldehyde 3-phosphate and glycerone phosphate from D-glucose
Step 2 of 4: glucose-6-phosphate isomerase (EC 5.3.1.9). Genes: pgi (NSCAC_1119, A0A7G1QAY8)
  alpha-D-glucose 6-phosphate = beta-D-fructose 6-phosphate [RHEA:11816]
Step 3 of 4: diphosphate--fructose-6-phosphate 1-phosphotransferase (EC 2.7.1.90). Genes: pfp (NSCAC_1402, A0A7G1QAT1)
  beta-D-fructose 6-phosphate + diphosphate = beta-D-fructose 1,6-bisphosphate + phosphate + H(+) [RHEA:13613]
Step 4 of 4: fructose-bisphosphate aldolase (EC 4.1.2.13). Genes: fba (NSCAC_0213, A0A7G1Q7H7)
  beta-D-fructose 1,6-bisphosphate = D-glyceraldehyde 3-phosphate + dihydroxyacetone phosphate [RHEA:14729]

Sub-pathway: D-glyceraldehyde 3-phosphate from glycerone phosphate
Step 1 of 1: triose-phosphate isomerase (EC 5.3.1.1). Genes: tpiA (NSCAC_0233, A0A7G1Q7J8)
  D-glyceraldehyde 3-phosphate = dihydroxyacetone phosphate [RHEA:18585]

Sub-pathway: pyruvate from D-glyceraldehyde 3-phosphate
Step 2 of 5: phosphoglycerate kinase (EC 2.7.2.3). Genes: pgk (NSCAC_0211, A0A7G1Q7Q7)
  (2R)-3-phosphoglycerate + ATP = (2R)-3-phospho-glyceroyl phosphate + ADP [RHEA:14801]
Step 3 of 5: phosphoglycerate mutase (2,3-diphosphoglycerate-dependent) (EC 5.4.2.11); phosphoglycerate mutase (2,3-diphosphoglycerate-independent) (EC 5.4.2.12). Genes: gpmA (NSCAC_0704, A0A7G1Q944)
  (2R)-2-phosphoglycerate = (2R)-3-phosphoglycerate [RHEA:15901]
Step 4 of 5: phosphopyruvate hydratase (EC 4.2.1.11). Genes: eno (NSCAC_0796, A0A7G1Q936)
  (2R)-2-phosphoglycerate = phosphoenolpyruvate + H2O [RHEA:10164]
Step 5 of 5: pyruvate kinase (EC 2.7.1.40). Genes: pykA (NSCAC_0212, A0A7G1Q867), pyk (NSCAC_0974, A0A7G1Q9W0)
  pyruvate + ATP = phosphoenolpyruvate + ADP + H(+) [RHEA:18157]
